# Porphyrin metabolism - Corynebacterium suedekumii
KEGG pathway csue00860
Organism: Corynebacterium suedekumii (Prokaryotes > Bacteria > Actinomycetota > Corynebacterium)
The steps and any description are KEGG's general ones. This genome's genes are matched to them by orthology.
Only part of this genome's gene assignments is listed here.
Class: Metabolism > Metabolism of cofactors and vitamins

Heme biosynthesis, plants and bacteria, glutamate => heme (module M00121, partly present):
1. L-Glutamate => L-Glutamyl-tRNA(Glu). tRNA(Glu) + L-Glutamate + ATP <=> L-Glutamyl-tRNA(Glu) + Diphosphate + AMP (R05578, EC 6.1.1.17). Catalysed by glutamyl-tRNA synthetase: gluQRS (QP029_04850), gltX (QP029_10170).
2. L-Glutamyl-tRNA(Glu) => (S)-4-Amino-5-oxopentanoate. Reaction R04109.
3. (S)-4-Amino-5-oxopentanoate => 5-Aminolevulinate. 5-Aminolevulinate <=> (S)-4-Amino-5-oxopentanoate (R02272, EC 5.4.3.8). Catalysed by glutamate-1-semialdehyde 2,1-aminomutase: hemL (QP029_05535).
4. 5-Aminolevulinate => Porphobilinogen. 2 5-Aminolevulinate <=> Porphobilinogen + 2 H2O (R00036, EC 4.2.1.24). Catalysed by porphobilinogen synthase: hemB (QP029_05500).
5. Porphobilinogen => Hydroxymethylbilane. 4 Porphobilinogen + H2O <=> Hydroxymethylbilane + 4 Ammonia (R00084, EC 2.5.1.61). Catalysed by hydroxymethylbilane synthase: hemC (QP029_05485).
6. Hydroxymethylbilane => Uroporphyrinogen III. Hydroxymethylbilane <=> Uroporphyrinogen III + H2O (R03165, EC 4.2.1.75). Catalysed by uroporphyrinogen III methyltransferase / synthase: QP029_05495.
7. Uroporphyrinogen III => Coproporphyrinogen III. Uroporphyrinogen III <=> Coproporphyrinogen III + 4 CO2 (R03197, EC 4.1.1.37). Catalysed by uroporphyrinogen decarboxylase: hemE (QP029_05520).
8. Coproporphyrinogen III => Protoporphyrinogen IX. Reaction R03220 or R06895.
9. Protoporphyrinogen IX => Protoporphyrin. Reaction R03222 or R09489 or R12605.
10. Protoporphyrin => Heme. Reaction R00310.

Further reactions:
* Uroporphyrinogen III => Precorrin 2. 2 S-Adenosyl-L-methionine + Uroporphyrinogen III <=> 2 S-Adenosyl-L-homocysteine + Precorrin 2 (R03194, EC 2.1.1.107). Catalysed by uroporphyrin-III C-methyltransferase: cobA (QP029_12415); uroporphyrinogen III methyltransferase / synthase: QP029_05495.
* Uroporphyrinogen I => Coproporphyrinogen I. Uroporphyrinogen I <=> Coproporphyrinogen I + 4 CO2 (R04972, EC 4.1.1.37). Catalysed by uroporphyrinogen decarboxylase: hemE.
* Bilirubin beta-diglucuronide => D-Urobilinogen. Bilirubin beta-diglucuronide + 2 H2O + 3 Reduced acceptor <=> D-Urobilinogen + 2 D-Glucuronate + 3 Acceptor (R04979, EC 3.2.1.31). Catalysed by beta-glucuronidase: uidA (QP029_00930).
